Organism: Vibrio rumoiensis 1S-45. Proteins placed by automatic annotation (unreviewed entries).

Other members. Genes: A1QC_01305 (A0A1E5E292)

Pathway: nitrate reduction (assimilation) (nitrogen metabolism) in Vibrio rumoiensis 1S-45.
